# beta-Lactam resistance - Deinococcus puniceus
KEGG pathway dpu01501
Organism: Deinococcus puniceus (Prokaryotes > Bacteria > Deinococcota > Deinococcus)
Derived from the reference map by orthology, which does not show that the pathway is active here.
Class: Human Diseases > Drug resistance: antimicrobial

Interactions and regulation (reference wiring, genes placed by orthology):
* SU48_13435 [penP]/SU48_06560 [penP] inhibits beta-Lactam antibiotics.
* beta-Lactam antibiotics inhibits SU48_04585 [mrcA]/SU48_05450 [mrcA]/SU48_12010 [mrcA], SU48_06635 [mrdA], SU48_08895 [ftsI] and SU48_00995 [tolC].

Genes:
* SU48_07430: beta-N-acetylhexosaminidase [K01207; EC 3.2.1.52]
* SU48_13435: beta-lactamase [K17836; EC 3.5.2.6]
* SU48_06560: beta-lactamase [K17836; EC 3.5.2.6]
* SU48_00995: transporter [K12340]
* SU48_04585: glycosyl transferase [K05366; EC 2.4.99.28, 3.4.16.4]
* SU48_05450: penicillin-binding protein [K05366; EC 2.4.99.28, 3.4.16.4]
* SU48_12010: peptidoglycan glycosyltransferase [K05366; EC 2.4.99.28, 3.4.16.4]
* SU48_06635: penicillin-binding protein [K05515; EC 3.4.16.4]
* SU48_08895: penicillin-binding protein [K03587; EC 3.4.16.4]
